Organism: Streptococcus equinus ATCC 700338. Proteins placed by automatic annotation (unreviewed entries).

Member: non-specific protein-tyrosine kinase (EC 2.7.10.2). Genes: cpsD (HMPREF9319_0806, E0PD83)
  L-tyrosyl-[protein] + ATP = O-phospho-L-tyrosyl-[protein] + ADP + H(+) [RHEA:10596]
Member: protein-tyrosine-phosphatase (EC 3.1.3.48). Genes: cpsB (HMPREF9319_0804, E0PD81)
  O-phospho-L-tyrosyl-[protein] + H2O = L-tyrosyl-[protein] + phosphate [RHEA:10684]
Other members. Genes: cpsC (HMPREF9319_0805, E0PD82)

Pathway: capsule polysaccharide biosynthesis (capsule biogenesis) in Streptococcus equinus ATCC 700338.
